Reactions with no subsystem in Haemonchus contortus
Subsystem of L4mf_union_c (haecon-GEM), a genome-scale metabolic model of Haemonchus contortus. It holds 1 reaction.

1. Acetate:succinate CoA-transferase (ASCTm)
   succinate + acetyl-CoA => succinyl-CoA + acetate  (mitochondria)